Pathway: Pertussis - Ralstonia syzygii subsp. celebesensis
KEGG pathway rsg05133
Organism: Ralstonia syzygii subsp. celebesensis (Prokaryotes > Bacteria > Betaproteobacteria > Ralstonia)
The steps and any description are KEGG's general ones. This genome's genes are matched to them by orthology.
Only part of this genome's gene assignments is listed here.
Class: Human Diseases > Infectious disease: bacterial

Genes:
  JK151_04515: TolC family outer membrane protein [K12340]
  JK151_12085: TolC family protein [K12340]
  JK151_23135: TolC family protein [K12340]
